Organism: Punica granatum
Source: MapMan bin assignment (PLAZA 5.0)

Genes assigned to this bin (2):
- PGR083G2169
- PGR083G0992

MapMan bin: Solute transport > carrier-mediated transport > plastidial nitrite transporter (NITR2)
Identifier: 24.2.23
Parent bin: Solute transport > carrier-mediated transport
